Protein processing in endoplasmic reticulum - Pseudomonas frederiksbergensis
KEGG pathway pfk04141
Organism: Pseudomonas frederiksbergensis (Prokaryotes > Bacteria > other Gammaproteobacteria > Pseudomonas)
Derived from the reference map by orthology, which does not show that the pathway is active here.
Class: Genetic Information Processing > Folding, sorting and degradation

Genes
- PFAS1_19635: molecular chaperone HtpG [K04079]
- PFAS1_12080: molecular chaperone Hsp20 [K13993]
